Methane metabolism in unclassified Acholeplasmatales (metagenomic species pangenome msp_1661)
Subsystem of Gut microbiome atlas model msp_1661, a genome-scale metabolic model of unclassified Acholeplasmatales (metagenomic species pangenome msp_1661). It holds 4 reactions.
The model file names no subsystems; reactions are grouped by the subsystem or pathway that their identifiers have in BiGG, VMH, KEGG or MetaCyc, so a group may be only a fragment of its pathway.

1. S-Formylglutathione hydrolase (rxn00377), EC 3.1.2.12
   H2O + S-Formylglutathione => GSH + Formate + H+  (cytosol)

2. ATP:D-fructose-6-phosphate 1-phosphotransferase (rxn00545), EC 2.7.1.11
   ATP + D-fructose-6-phosphate => ADP + D-fructose-1,6-bisphosphate  (cytosol)

3. D-Fructose-1,6-bisphosphate D-glyceraldehyde-3-phosphate-lyase (rxn00786), EC 4.1.2.13
   D-fructose-1,6-bisphosphate <=> Glycerone-phosphate + Glyceraldehyde3-phosphate  (cytosol)

4. carbon-monoxide,water:ferredoxin oxidoreductase (rxn07189), EC 1.2.7.4
   H2O + CO + Oxidizedferredoxin <=> CO2 + 3 H+ + Reducedferredoxin  (cytosol)